Prephenate biosynthesis in Actinokineospora iranica

Class: Metabolic intermediate biosynthesis. Proteins placed by automatic annotation (unreviewed entries).

Other members. Genes: SAMN05216174_103182 (A0A1G6N5P1)
